# Chromatin organisation > DNA methylation > RNA-independent DNA methylation > ASI1-AIPP1-EDM2 chromatin silencing regulator complex > component EDM2

Organism: Arabidopsis thaliana
Source: MapMan bin assignment (MapMan store resource 532)

Genes assigned to this bin (1):
- EDM2 (ENHANCED DOWNY MILDEW 2)

Identifier: 12.5.2.5.3
Parent bin: Chromatin organisation > DNA methylation > RNA-independent DNA methylation > ASI1-AIPP1-EDM2 chromatin silencing regulator complex
